Phenylalanine metabolism in Streptococcus pseudopneumoniae IS7493
Subsystem of AGORA2 Streptococcus pseudopneumoniae IS7493, a genome-scale metabolic model of Streptococcus pseudopneumoniae IS7493, version 2.01. It holds 12 reactions and 14 genes.

1. 3-deoxy-D-arabino-heptulosonate 7-phosphate synthetase (DDPA), EC 4.1.2.15
   D-Erythrose 4-phosphate + Water + Phosphoenolpyruvate => 2-Dehydro-3-deoxy-D-arabino-heptonate 7-phosphate + hydrogenphosphate  (cytosol)
   Genes: (g.23632.CDS.1961 or g.23632.CDS.1572) and unknown genes
   MetaNetX MNXR1486

2. 3-dehydroquinate synthase (DHQS), EC 4.2.3.4
   2-Dehydro-3-deoxy-D-arabino-heptonate 7-phosphate => 3-Dehydroquinate + hydrogenphosphate  (cytosol)
   Genes: g.23632.CDS.1715
   MetaNetX MNXR1594

3. 3-dehydroquinate dehydratase, irreversible (DHQTi), EC 4.2.1.10
   3-Dehydroquinate => 3-Dehydroshikimate + Water  (cytosol)
   Genes: g.23632.CDS.1279
   MetaNetX MNXR55233

4. shikimate dehydrogenase (SHK3Dr), EC 1.1.1.25
   3-Dehydroshikimate + proton + Nicotinamide adenine dinucleotide phosphate - reduced <=> Nicotinamide adenine dinucleotide phosphate + Shikimate  (cytosol)
   Genes: g.23632.CDS.1580
   MetaNetX MNXR55917

5. shikimate kinase (SHKK), EC 2.7.1.71
   ATP + Shikimate => ADP + proton + Shikimate 5-phosphate  (cytosol)
   Genes: 1054460.4.1343_1.peg
   MetaNetX MNXR4842

6. 3-phosphoshikimate 1-carboxyvinyltransferase (PSCVT), EC 2.5.1.19
   Phosphoenolpyruvate + Shikimate 5-phosphate <=> 5-O-(1-Carboxyvinyl)-3-phosphoshikimate + hydrogenphosphate  (cytosol)
   Genes: 1054460.4.1344.peg
   MetaNetX MNXR4464

7. chorismate synthase (CHORS), EC 4.2.3.5
   5-O-(1-Carboxyvinyl)-3-phosphoshikimate => chorismate + hydrogenphosphate  (cytosol)
   Genes: 1054460.4.1349_9.peg
   MetaNetX MNXR1160

8. chorismate mutase (CHORM), EC 5.4.99.5
   chorismate => Prephenate  (cytosol)
   Genes: 1054460.4.928_10.peg
   MetaNetX MNXR1159

9. L-arogenate:2-oxoglutarate aminotransferase (LARGNAT), EC 2.6.1.57
   L-Arogenate + Oxaloacetate <=> L-aspartate + Prephenate  (cytosol)
   Genes: 1054460.4.108_18.peg or 1054460.4.1504_21.peg or 1054460.4.2017_21.peg
   MetaNetX MNXR8691

10. prephenate dehydratase (PPNDH), EC 4.2.1.51
   proton + Prephenate => Carbon dioxide + Water + keto-phenylpyruvate  (cytosol)
   Genes: 1054460.4.1342_13.peg
   MetaNetX MNXR4404

11. Phenylalanine Transaminase (PHETA1), EC 2.6.1.1, 2.6.1.42, 2.6.1.5, 2.6.1.57, 2.6.1.58, 2.6.1.9
   2-Oxoglutarate + L-phenylalanine <=> L-glutamate + keto-phenylpyruvate  (cytosol)
   Genes: 1054460.4.108_18.peg or 1054460.4.1504_21.peg or 1054460.4.2017_21.peg
   Rhea 25155; KEGG R00694; MetaNetX MNXR102631

12. L-Phenylalanine Carboxy-Lyase (PHYCBOXL), EC 4.1.1.28, 4.1.1.53
   proton + L-phenylalanine => Carbon dioxide + 2-phenylethanamine  (cytosol)
   Genes: g.23632.CDS.1903
   Rhea 19720; KEGG R00699; MetaNetX MNXR102650